Target: Zdhhc9
Organism: Mus musculus (translated from human by orthology)
Identifier: P59268
Protein name: Palmitoyltransferase ZDHHC9

Regulation collected from pathway and interaction resources:
1. Golga7 (Golgin subfamily A member 7) activates Zdhhc9 [HINT, SIGNOR; PMID 38182928, 16000296]